Complex: Predicted complex ADARB1-ZNF354B
Organism: Homo sapiens
Complex Portal accession: CPX-23328

Components:
1. ADARB1 (Double-stranded RNA-specific editase 1, UniProt P78563)
2. ZNF354B (Zinc finger protein 354B, UniProt Q96LW1)

hu.MAP: huMAP3_03227.1
Evidence: machine learning method evidence used in automatic assertion (ECO:0008004)